Organism: Pelagivirga sediminicola. Proteins placed by automatic annotation (unreviewed entries).

Sub-pathway: (R)-lactate from methylglyoxal
Step 2 of 2: hydroxyacylglutathione hydrolase (EC 3.1.2.6). Genes: gloB (DC366_12335, A0A2T7G636)
  an S-(2-hydroxyacyl)glutathione + H2O = a 2-hydroxy carboxylate + glutathione + H(+) [RHEA:21864]

Pathway: methylglyoxal degradation (secondary metabolite metabolism) in Pelagivirga sediminicola.
